Histidine metabolism in Gordonia soli NBRC 108243
Subsystem of EMBL GEMs Gordonia soli NBRC 108243, a genome-scale metabolic model of Gordonia soli NBRC 108243. It holds 11 reactions and 13 genes.
The model file names no subsystems; reactions are grouped by the subsystem or pathway that their identifiers have in BiGG, VMH, KEGG or MetaCyc, so a group may be only a fragment of its pathway.

- Allantoate + H2O <=> (-)-Ureidoglycolate + Urea in the cytosol. Allantoate amidinohydrolase  reversible (EC 3.5.3.4), encoded by WP_007618422.1.
- ATP + Alpha-D-Ribose 5-phosphate <=> AMP + H+ + 5-Phospho-alpha-D-ribose 1-diphosphate in the cytosol. Phosphoribosylpyrophosphate synthetase (EC 2.7.6.1), encoded by WP_007620843.1.
- ATP + 5-Phospho-alpha-D-ribose 1-diphosphate => Diphosphate + 1-(5-Phosphoribosyl)-ATP in the cytosol. ATP phosphoribosyltransferase (EC 2.4.2.17), encoded by WP_007624210.1.
- H2O + 1-(5-Phosphoribosyl)-ATP => H+ + Diphosphate + 1-(5-Phosphoribosyl)-AMP in the cytosol. Phosphoribosyl-ATP pyrophosphatase (EC 3.6.1.31), encoded by WP_007624212.1.
- H2O + 1-(5-Phosphoribosyl)-AMP => 1-(5-Phosphoribosyl)-5-[(5-phosphoribosylamino)methylideneamino]imidazole-4-carboxamide in the cytosol. Phosphoribosyl-AMP cyclohydrolase (EC 3.5.4.19), encoded by WP_007623560.1.
- 1-(5-Phosphoribosyl)-5-[(5-phosphoribosylamino)methylideneamino]imidazole-4-carboxamide <=> 5-[(5-phospho-1-deoxyribulos-1-ylamino)methylideneamino]-1-(5-phosphoribosyl)imidazole-4-carboxamide in the cytosol. 1-(5-phosphoribosyl)-5-[(5-phosphoribosylamino)methylideneamino)imidazole-4-carboxamide isomerase (EC 5.3.1.16), encoded by WP_007623563.1.
- L-Glutamine + 5-[(5-phospho-1-deoxyribulos-1-ylamino)methylideneamino]-1-(5-phosphoribosyl)imidazole-4-carboxamide => 5-Amino-1-(5-Phospho-D-ribosyl)imidazole-4-carboxamide + D-erythro-1-(Imidazol-4-yl)glycerol 3-phosphate + L-Glutamate + H+ in the cytosol. Imidazole-glycerol-3-phosphate synthase (EC 4.1.3.-), encoded by WP_007623561.1.
- D-erythro-1-(Imidazol-4-yl)glycerol 3-phosphate => H2O + 3-(Imidazol-4-yl)-2-oxopropyl phosphate in the cytosol. Imidazoleglycerol-phosphate dehydratase (EC 4.2.1.19), encoded by WP_007623567.1.
- L-Glutamate + 3-(Imidazol-4-yl)-2-oxopropyl phosphate => 2-Oxoglutarate + L-Histidinol phosphate in the cytosol. Histidinol-phosphate transaminase (EC 2.6.1.9), encoded by WP_007622549.1 or WP_007623569.1 or WP_040509876.1.
- H2O + L-Histidinol phosphate => L-Histidinol + Phosphate in the cytosol. Histidinol-phosphatase (EC 3.1.3.15), encoded by WP_007616889.1.
- H2O + L-Histidinol + 2 NAD+ => 3 H+ + L-Histidine + 2 NADH in the cytosol. Histidinol dehydrogenase (EC 1.1.1.23), encoded by WP_007623571.1.